Organism: Triticum aestivum
Source: MapMan bin assignment (PLAZA 5.0)

Genes assigned to this bin (3):
- LOC123084697 (eukaryotic translation initiation factor 3 subunit K)
- LOC123098683 (eukaryotic translation initiation factor 3 subunit K)
- LOC123093408 (eukaryotic translation initiation factor 3 subunit K)

MapMan bin: Protein biosynthesis > translation initiation > Pre-Initiation Complex (PIC) module > eIF3 mRNA-to-PIC binding complex > component eIF3k
Identifier: 17.4.1.3.11
Parent bin: Protein biosynthesis > translation initiation > Pre-Initiation Complex (PIC) module > eIF3 mRNA-to-PIC binding complex
